Organism: Allium sativum
Source: MapMan bin assignment (PLAZA 5.0)

Genes assigned to this bin (1):
- Asa3G03535

MapMan bin: RNA processing > messenger ribonucleoparticle (mRNP) export > TREX/THO mRNP trafficking complex > helicase (UAP56)
Identifier: 16.10.1.3
Parent bin: RNA processing > messenger ribonucleoparticle (mRNP) export > TREX/THO mRNP trafficking complex
